Organism: Methanosarcina siciliae T4/M. Proteins placed by automatic annotation (unreviewed entries).

Sub-pathway: L-valine from pyruvate
Step 1 of 4: acetolactate synthase (EC 2.2.1.6). Genes: MSSIT_3192 (A0A0E3L9A1), MSSIT_3193 (A0A0E3P7R2)
  2 pyruvate + H(+) = (2S)-2-acetolactate + CO2 [RHEA:25249]
Step 2 of 4: ketol-acid reductoisomerase (NADP(+)) (EC 1.1.1.86); ketol-acid reductoisomerase [NAD(P)(+)] (EC 1.1.1.383); ketol-acid reductoisomerase (NAD(+)) (EC 1.1.1.382). Genes: ilvC (MSSIT_3191, A0A0E3P7U9)
  (2R)-2,3-dihydroxy-3-methylbutanoate + NADP(+) = (2S)-2-acetolactate + NADPH + H(+) [RHEA:22068]
  (2R,3R)-2,3-dihydroxy-3-methylpentanoate + NADP(+) = (S)-2-ethyl-2-hydroxy-3-oxobutanoate + NADPH + H(+) [RHEA:13493]
  (2R)-2,3-dihydroxy-3-methylbutanoate + NAD(+) = (2S)-2-acetolactate + NADH + H(+) [RHEA:30627]
Step 3 of 4: dihydroxy-acid dehydratase (EC 4.2.1.9). Genes: ilvD (MSSIT_2198, A0A0E3P5H2), ilvD (MSSIT_2254, A0A0E3P5L3)
  (2R,3R)-2,3-dihydroxy-3-methylpentanoate = (S)-3-methyl-2-oxopentanoate + H2O [RHEA:27694]
  (2R)-2,3-dihydroxy-3-methylbutanoate = 3-methyl-2-oxobutanoate + H2O [RHEA:24809]
Step 4 of 4: branched-chain-amino-acid transaminase (EC 2.6.1.42). Genes: ilvE (MSSIT_3630, A0A0E3P8R2)
  L-valine + 2-oxoglutarate = 3-methyl-2-oxobutanoate + L-glutamate [RHEA:24813]
  L-isoleucine + 2-oxoglutarate = (S)-3-methyl-2-oxopentanoate + L-glutamate [RHEA:24801]
  L-leucine + 2-oxoglutarate = 4-methyl-2-oxopentanoate + L-glutamate [RHEA:18321]

Pathway: L-valine biosynthesis (amino-acid biosynthesis) in Methanosarcina siciliae T4/M.
